Gdap2
Organism: Rattus norvegicus (translated from human by orthology)
Evidence: text mining, prediction, high-throughput screens or automatic expansion of pathway diagrams; not curated as such by hand
Identifier: A0A8I6A4T7

Text-mined or predicted regulation:
- Transcription factors without a cited paper, each regulates transcription of Gdap2: A0A8I5ZMQ8, Esr1, Ets1, Fos, Foxa1, Gata2, Hnf4a, Mitf, Tfap2c [PAZAR, DoRothEA confidence D]